Organism: Solanum lycopersicum
Source: MapMan bin assignment (MapMan store resource 539)

Genes assigned to this bin (1):
- LOC101263960 (signal recognition particle 43 kDa protein, chloroplastic)

MapMan bin: Protein translocation > chloroplast > thylakoid membrane SRP insertion system > SRP43-SRP54 transit complex > component cpSRP43
Identifier: 23.1.7.3.1
Parent bin: Protein translocation > chloroplast > thylakoid membrane SRP insertion system > SRP43-SRP54 transit complex
